Organism: Avicennia marina
Source: MapMan bin assignment (PLAZA 5.0)

Synthetase (1):
MSTRG.21741

Bifunctional synthetase and hydrolase (3):
MSTRG.10950, MSTRG.9522, MSTRG.22546

Hydrolase (1):
MSTRG.17397

MapMan bin: Multi-process regulation > ppGpp (hyperphosphorylated guanylate) signalling
Identifier: 27.13
Parent bin: Multi-process regulation
Child terms with annotated genes: Multi-process regulation > ppGpp (hyperphosphorylated guanylate) signalling > ppGpp synthetase (CRSH) (1); Multi-process regulation > ppGpp (hyperphosphorylated guanylate) signalling > bifunctional ppGpp synthetase and hydrolase (RSH) (3); Multi-process regulation > ppGpp (hyperphosphorylated guanylate) signalling > ppGpp hydrolase (RSH1) (1)
